A KEGG organism pathway
Organism: Malaciobacter mytili (Prokaryotes > Bacteria > Campylobacterota > Malaciobacter)
Projected from a reference pathway through KEGG orthologs, so not all of it need apply to this organism.

[Interactions and regulation (reference wiring, genes placed by orthology)]
* AMYT_0964 [oxa] inhibits beta-Lactam antibiotics.
* beta-Lactam antibiotics inhibits pbpA, mrdA, ftsI and the complex of AMYT_1305 [acrB]/AMYT_1880 [acrB] + AMYT_0796 [acrA]/AMYT_1304 [acrA] + AMYT_0567 [tolC] group (AMYT_0567 [tolC], AMYT_0735 [tolC], AMYT_0798 [tolC], AMYT_1303 [tolC], AMYT_1881 [tolC], AMYT_1886 [tolC], AMYT_2412 [tolC]).

[Genes]
* AMYT_0796: RND family efflux system, membrane fusion protein [K03585]
* AMYT_1304: RND family efflux system, membrane fusion protein [K03585]
* AMYT_1305: RND family efflux system, inner membrane transporter, AcrB family [K18138]
* AMYT_1880: RND family efflux system, inner membrane transporter, AcrB family [K18138]
* AMYT_0567: RND family efflux system, outer membrane channel protein, TolC family [K12340]
* AMYT_0735: hypothetical protein [K12340]
* AMYT_0798: RND family efflux system, outer membrane channel protein, TolC family [K12340]
* AMYT_1303: RND family efflux system, outer membrane channel protein, TolC family [K12340]
* AMYT_1881: RND family efflux system, outer membrane channel protein, TolC family [K12340]
* AMYT_1886: type I secretion system outer membrane protein, TolC family [K12340]
* AMYT_2412: RND family efflux system, outer membrane channel protein, TolC family [K12340]
* pbpA (AMYT_2306): penicillin-binding protein 1A [K05366; EC 2.4.99.28, 3.4.16.4]
* mrdA (AMYT_1717): penicillin-binding protein 2 [K05515; EC 3.4.16.4]
* ftsI (AMYT_2316): cell division protein FtsI / penicillin-binding protein [K03587; EC 3.4.16.4]
* AMYT_0964: putative class D beta-lactamase [K17838; EC 3.5.2.6]

The pathway described above: beta-Lactam resistance - Malaciobacter mytili
KEGG pathway amyt01501
Class: Human Diseases > Drug resistance: antimicrobial
